Triacylglycerol biosynthesis in Actinomadura kijaniata

Class: Glycerolipid metabolism. Proteins placed by automatic annotation (unreviewed entries).

Member: diacylglycerol O-acyltransferase (EC 2.3.1.20). Genes: HNR61_001407 (A0A7W3LKJ7), HNR61_002755 (A0A7W3LN08), HNR61_001408 (A0A7W3QJW3)
  an acyl-CoA + a 1,2-diacyl-sn-glycerol = a triacyl-sn-glycerol + CoA [RHEA:10868]
